Archaeal ribosomal proteins in Candidatus Mancarchaeum acidiphilum Mia14

Genome GCF_002214165.1 (Other_Archaea); 25 of 33 orthologous groups present.

- Rpl7Ae, Ribosomal protein L7Ae (RNA K-turn-binding protein) (COG1358): Mia14_RS00165 (WP_088819549.1, 140 aa)
- RPP1A, Ribosomal protein L12E/L44/L45/RPP1/RPP2 (COG2058): Mia14_RS03720 (WP_088820314.1, 102 aa)
- RPL14A, Ribosomal protein L14E/L6E/L27E (COG2163): Mia14_RS04980 (WP_088820582.1, 76 aa)
- RPL15A, Ribosomal protein L15E (COG1632): Mia14_RS04720 (WP_088820536.1, 169 aa)
- RPL18A, Ribosomal protein L18E (COG1727): Mia14_RS00075 (WP_088819531.1, 113 aa)
- RPL19A, Ribosomal protein L19E (COG2147): Mia14_RS00365 (WP_088819588.1, 157 aa)
- RPL21A, Ribosomal protein L21E (COG2139): Mia14_RS00725 (WP_088819653.1, 94 aa)
- RPL24A, Ribosomal protein L24E (COG2075): Mia14_RS00175 (WP_088819551.1, 69 aa)
- RPL30E, Ribosomal protein L30E (COG1911): Mia14_RS00145 (WP_088819545.1, 104 aa)
- RPL31A, Ribosomal protein L31E (COG2097): Mia14_RS04545 (WP_088820502.1, 140 aa)
- Rpl32e, Ribosomal protein L32E (COG1717): Mia14_RS00360 (WP_088819587.1, 122 aa)
- RPL34A, Ribosomal protein L34E (COG2174): Mia14_RS04985 (WP_088820583.1, 107 aa)
- RPL43A, Ribosomal protein L37AE/L43A (COG1997): Mia14_RS05215 (WP_088819567.1, 91 aa)
- RPL39, Ribosomal protein L39E (COG2167): Mia14_RS04540 (WP_088820501.1, 57 aa)
- RPL40A, Ribosomal protein L40E (COG1552): Mia14_RS03690 (WP_088820308.1, 50 aa)
- RPL42A, Ribosomal protein L44E (COG1631): Mia14_RS04740 (WP_088820539.1, 93 aa)
- RPS3A, Ribosomal protein S3AE (COG1890): Mia14_RS00785 (WP_088819664.1, 188 aa)
- RPS4A, Ribosomal protein S4E (COG1471): Mia14_RS00335 (WP_088819582.1, 227 aa)
- RPS6A, Ribosomal protein S6E (S10) (COG2125): Mia14_RS01875 (WP_088819867.1, 134 aa)
- RPS8A, Ribosomal protein S8E (COG2007): Mia14_RS03860 (WP_088820338.1, 132 aa)
- RPS19A, Ribosomal protein S19E (S16A) (COG2238): Mia14_RS04530 (WP_088820499.1, 135 aa)
- RPS24A, Ribosomal protein S24E (COG2004): Mia14_RS00405 (WP_088819595.1, 100 aa)
- RPS26B, Ribosomal protein S26e (COG4830): Mia14_RS03500 (WP_088820272.1, 86 aa)
- RPS27ae, Ribosomal protein S27AE (COG1998): Mia14_RS00410 (WP_088819596.1, 52 aa)
- RPS28A, Ribosomal protein S28E/S33 (COG2053): Mia14_RS00170 (WP_088819550.1, 79 aa)
Not found in this genome: RPL13 (COG4352), RPL20A (COG2157), Rpl35A (COG2451), RPL37A (COG2126), RPS17A (COG1383), RPS25 (COG4901), RPS27A (COG2051), RPS30 (COG4919)
